Ubiquinone biosynthesis in Candidatus Blochmannia pennsylvanicus BPEN

Genome GCF_000011745.1 (Gammaproteobacteria); 6 of 9 orthologous groups present.

- UbiA, 4-hydroxybenzoate polyprenyltransferase (COG0382; EC 2.5.1.39): BPEN_RS00125 (WP_011282580.1, 290 aa)
- UbiD, 3-polyprenyl-4-hydroxybenzoate decarboxylase catalytic subunit (COG0043; EC 4.1.1.98): BPEN_RS03195 (WP_011283156.1, 487 aa)
- UbiX, 3-polyprenyl-4-hydroxybenzoate decarboxylase partner subunit (COG0163; EC 2.5.1.129): BPEN_RS01900 (WP_238374051.1, 215 aa)
- UbiH, 2-polyprenyl-6-methoxyphenol hydroxylase (COG0654; EC 1.14.13.240): BPEN_RS01305 (WP_011282804.1, 396 aa), BPEN_RS01310 (WP_011282805.1, 407 aa), BPEN_RS01605 (WP_238374074.1, 324 aa), BPEN_RS03365 (WP_236608111.1, 53 aa)
- AarF, Probable protein kinase of UbiI (COG0661): BPEN_RS03200 (WP_011283157.1, 546 aa)
- UbiG, 2-polyprenyl-6-hydroxyphenol methylase (COG2227; EC 2.1.1.222): BPEN_RS02430 (WP_011283018.1, 230 aa)
Not found in this genome: UbiC (COG3161), COQ7 (COG2941), COQ4 (COG5031)
